# Protein biosynthesis > organelle machinery > mitochondrial ribosome > small ribosomal subunit proteome > component mtRPS16

Organism: Trifolium pratense
Source: MapMan bin assignment (PLAZA 5.0)

Genes assigned to this bin (2):
- TPR.G13431
- TPR.G10463

Identifier: 17.7.1.2.14
Parent bin: Protein biosynthesis > organelle machinery > mitochondrial ribosome > small ribosomal subunit proteome
